Reactions with no subsystem in Kluyveromyces lactis (part 4 of 12)
Subsystem of Kluyveromyces_lactis (Yeast-Species-GEMs, models), a genome-scale metabolic model of Kluyveromyces lactis. It holds 1884 reactions and 397 genes.

518. phosphatidyl-L-serine (1-18:0, 2-18:1) [endoplasmic reticulum membrane] SLIME rxn (r_3985)
   phosphatidyl-L-serine (1-18:0, 2-18:1) [endoplasmic reticulum membrane] → 0.790072 phosphatidyl-L-serine backbone [endoplasmic reticulum membrane] + 0.284483 C18:0 chain [cytoplasm] + 0.282467 C18:1 chain [cytoplasm]
   Note: NOTES: pseudo-reaction part of the SLIMEr formalism (PR #112); units in mg/gDWh

519. phosphatidyl-L-serine (1-18:1, 2-18:1) [endoplasmic reticulum membrane] SLIME rxn (r_3986)
   phosphatidyl-L-serine (1-18:1, 2-18:1) [endoplasmic reticulum membrane] → 0.788056 phosphatidyl-L-serine backbone [endoplasmic reticulum membrane] + 0.564934 C18:1 chain [cytoplasm]
   Note: NOTES: pseudo-reaction part of the SLIMEr formalism (PR #112); units in mg/gDWh

520. phosphatidylcholine (1-16:0, 2-16:1) [endoplasmic reticulum membrane] SLIME rxn (r_3988)
   phosphatidylcholine (1-16:0, 2-16:1) [endoplasmic reticulum membrane] → 0.732035 phosphatidylcholine backbone [endoplasmic reticulum membrane] + 0.256429 C16:0 chain [cytoplasm] + 0.254413 C16:1 chain [cytoplasm]
   Note: NOTES: pseudo-reaction part of the SLIMEr formalism (PR #112); units in mg/gDWh

521. phosphatidylcholine transport, ER membrane-cytoplasm (r_3996)
   phosphatidylcholine backbone [endoplasmic reticulum membrane] ⇌ phosphatidylcholine backbone [cytoplasm]
   MetaNetX MNXR102406
   Note: NOTES: pseudo-reaction part of the SLIMEr formalism (PR #112); units in mg/gDWh

522. phosphatidylcholine (1-16:1, 2-16:1) [endoplasmic reticulum membrane] SLIME rxn (r_3989)
   phosphatidylcholine (1-16:1, 2-16:1) [endoplasmic reticulum membrane] → 0.730019 phosphatidylcholine backbone [endoplasmic reticulum membrane] + 0.508826 C16:1 chain [cytoplasm]
   Note: NOTES: pseudo-reaction part of the SLIMEr formalism (PR #112); units in mg/gDWh

523. phosphatidylcholine (1-18:0, 2-16:1) [endoplasmic reticulum membrane] SLIME rxn (r_3990)
   phosphatidylcholine (1-18:0, 2-16:1) [endoplasmic reticulum membrane] → 0.744089 phosphatidylcholine backbone [endoplasmic reticulum membrane] + 0.254413 C16:1 chain [cytoplasm] + 0.284483 C18:0 chain [cytoplasm]
   Note: NOTES: pseudo-reaction part of the SLIMEr formalism (PR #112); units in mg/gDWh

524. phosphatidylcholine (1-18:1, 2-16:1) [endoplasmic reticulum membrane] SLIME rxn (r_3991)
   phosphatidylcholine (1-18:1, 2-16:1) [endoplasmic reticulum membrane] → 0.742074 phosphatidylcholine backbone [endoplasmic reticulum membrane] + 0.254413 C16:1 chain [cytoplasm] + 0.282467 C18:1 chain [cytoplasm]
   Note: NOTES: pseudo-reaction part of the SLIMEr formalism (PR #112); units in mg/gDWh

525. phosphatidylcholine (1-16:0, 2-18:1) [endoplasmic reticulum membrane] SLIME rxn (r_3992)
   phosphatidylcholine (1-16:0, 2-18:1) [endoplasmic reticulum membrane] → 0.760089 phosphatidylcholine backbone [endoplasmic reticulum membrane] + 0.256429 C16:0 chain [cytoplasm] + 0.282467 C18:1 chain [cytoplasm]
   Note: NOTES: pseudo-reaction part of the SLIMEr formalism (PR #112); units in mg/gDWh

526. phosphatidylcholine (1-16:1, 2-18:1) [endoplasmic reticulum membrane] SLIME rxn (r_3993)
   phosphatidylcholine (1-16:1, 2-18:1) [endoplasmic reticulum membrane] → 0.758073 phosphatidylcholine backbone [endoplasmic reticulum membrane] + 0.254413 C16:1 chain [cytoplasm] + 0.282467 C18:1 chain [cytoplasm]
   Note: NOTES: pseudo-reaction part of the SLIMEr formalism (PR #112); units in mg/gDWh

527. phosphatidylcholine (1-18:0, 2-18:1) [endoplasmic reticulum membrane] SLIME rxn (r_3994)
   phosphatidylcholine (1-18:0, 2-18:1) [endoplasmic reticulum membrane] → 0.772143 phosphatidylcholine backbone [endoplasmic reticulum membrane] + 0.284483 C18:0 chain [cytoplasm] + 0.282467 C18:1 chain [cytoplasm]
   Note: NOTES: pseudo-reaction part of the SLIMEr formalism (PR #112); units in mg/gDWh

528. phosphatidylcholine (1-18:1, 2-18:1) [endoplasmic reticulum membrane] SLIME rxn (r_3995)
   phosphatidylcholine (1-18:1, 2-18:1) [endoplasmic reticulum membrane] → 0.770127 phosphatidylcholine backbone [endoplasmic reticulum membrane] + 0.564934 C18:1 chain [cytoplasm]
   Note: NOTES: pseudo-reaction part of the SLIMEr formalism (PR #112); units in mg/gDWh

529. triglyceride (1-16:0, 2-16:1, 3-16:0) [endoplasmic reticulum membrane] SLIME rxn (r_4006)
   triglyceride (1-16:0, 2-16:1, 3-16:0) [endoplasmic reticulum membrane] → 0.80532 triglyceride backbone [endoplasmic reticulum membrane] + 0.512858 C16:0 chain [cytoplasm] + 0.254413 C16:1 chain [cytoplasm]
   Note: NOTES: pseudo-reaction part of the SLIMEr formalism (PR #112); units in mg/gDWh

530. triglyceride transport, ER membrane-cytoplasm (r_4038)
   triglyceride backbone [endoplasmic reticulum membrane] ⇌ triglyceride backbone [cytoplasm]
   MetaNetX MNXR104713
   Note: NOTES: pseudo-reaction part of the SLIMEr formalism (PR #112); units in mg/gDWh

531. triglyceride (1-16:0, 2-18:1, 3-16:0) [endoplasmic reticulum membrane] SLIME rxn (r_4007)
   triglyceride (1-16:0, 2-18:1, 3-16:0) [endoplasmic reticulum membrane] → 0.833373 triglyceride backbone [endoplasmic reticulum membrane] + 0.512858 C16:0 chain [cytoplasm] + 0.282467 C18:1 chain [cytoplasm]
   Note: NOTES: pseudo-reaction part of the SLIMEr formalism (PR #112); units in mg/gDWh

532. triglyceride (1-16:1, 2-16:1, 3-16:0) [endoplasmic reticulum membrane] SLIME rxn (r_4008)
   triglyceride (1-16:1, 2-16:1, 3-16:0) [endoplasmic reticulum membrane] → 0.803304 triglyceride backbone [endoplasmic reticulum membrane] + 0.256429 C16:0 chain [cytoplasm] + 0.508826 C16:1 chain [cytoplasm]
   Note: NOTES: pseudo-reaction part of the SLIMEr formalism (PR #112); units in mg/gDWh

533. triglyceride (1-16:1, 2-18:1, 3-16:0) [endoplasmic reticulum membrane] SLIME rxn (r_4009)
   triglyceride (1-16:1, 2-18:1, 3-16:0) [endoplasmic reticulum membrane] → 0.831358 triglyceride backbone [endoplasmic reticulum membrane] + 0.256429 C16:0 chain [cytoplasm] + 0.254413 C16:1 chain [cytoplasm] + 0.282467 C18:1 chain [cytoplasm]
   Note: NOTES: pseudo-reaction part of the SLIMEr formalism (PR #112); units in mg/gDWh

534. triglyceride (1-18:0, 2-16:1, 3-16:0) [endoplasmic reticulum membrane] SLIME rxn (r_4010)
   triglyceride (1-18:0, 2-16:1, 3-16:0) [endoplasmic reticulum membrane] → 0.833373 triglyceride backbone [endoplasmic reticulum membrane] + 0.256429 C16:0 chain [cytoplasm] + 0.254413 C16:1 chain [cytoplasm] + 0.284483 C18:0 chain [cytoplasm]
   Note: NOTES: pseudo-reaction part of the SLIMEr formalism (PR #112); units in mg/gDWh

535. triglyceride (1-18:0, 2-18:1, 3-16:0) [endoplasmic reticulum membrane] SLIME rxn (r_4011)
   triglyceride (1-18:0, 2-18:1, 3-16:0) [endoplasmic reticulum membrane] → 0.861427 triglyceride backbone [endoplasmic reticulum membrane] + 0.256429 C16:0 chain [cytoplasm] + 0.284483 C18:0 chain [cytoplasm] + 0.282467 C18:1 chain [cytoplasm]
   Note: NOTES: pseudo-reaction part of the SLIMEr formalism (PR #112); units in mg/gDWh

536. triglyceride (1-18:1, 2-16:1, 3-16:0) [endoplasmic reticulum membrane] SLIME rxn (r_4012)
   triglyceride (1-18:1, 2-16:1, 3-16:0) [endoplasmic reticulum membrane] → 0.831358 triglyceride backbone [endoplasmic reticulum membrane] + 0.256429 C16:0 chain [cytoplasm] + 0.254413 C16:1 chain [cytoplasm] + 0.282467 C18:1 chain [cytoplasm]
   Note: NOTES: pseudo-reaction part of the SLIMEr formalism (PR #112); units in mg/gDWh

537. triglyceride (1-18:1, 2-18:1, 3-16:0) [endoplasmic reticulum membrane] SLIME rxn (r_4013)
   triglyceride (1-18:1, 2-18:1, 3-16:0) [endoplasmic reticulum membrane] → 0.859411 triglyceride backbone [endoplasmic reticulum membrane] + 0.256429 C16:0 chain [cytoplasm] + 0.564934 C18:1 chain [cytoplasm]
   Note: NOTES: pseudo-reaction part of the SLIMEr formalism (PR #112); units in mg/gDWh

538. triglyceride (1-16:0, 2-16:1, 3-16:1) [endoplasmic reticulum membrane] SLIME rxn (r_4014)
   triglyceride (1-16:0, 2-16:1, 3-16:1) [endoplasmic reticulum membrane] → 0.803304 triglyceride backbone [endoplasmic reticulum membrane] + 0.256429 C16:0 chain [cytoplasm] + 0.508826 C16:1 chain [cytoplasm]
   Note: NOTES: pseudo-reaction part of the SLIMEr formalism (PR #112); units in mg/gDWh

539. triglyceride (1-16:0, 2-18:1, 3-16:1) [endoplasmic reticulum membrane] SLIME rxn (r_4015)
   triglyceride (1-16:0, 2-18:1, 3-16:1) [endoplasmic reticulum membrane] → 0.831358 triglyceride backbone [endoplasmic reticulum membrane] + 0.256429 C16:0 chain [cytoplasm] + 0.254413 C16:1 chain [cytoplasm] + 0.282467 C18:1 chain [cytoplasm]
   Note: NOTES: pseudo-reaction part of the SLIMEr formalism (PR #112); units in mg/gDWh

540. triglyceride (1-16:1, 2-16:1, 3-16:1) [endoplasmic reticulum membrane] SLIME rxn (r_4016)
   triglyceride (1-16:1, 2-16:1, 3-16:1) [endoplasmic reticulum membrane] → 0.801288 triglyceride backbone [endoplasmic reticulum membrane] + 0.763239 C16:1 chain [cytoplasm]
   Note: NOTES: pseudo-reaction part of the SLIMEr formalism (PR #112); units in mg/gDWh

541. triglyceride (1-16:1, 2-18:1, 3-16:1) [endoplasmic reticulum membrane] SLIME rxn (r_4017)
   triglyceride (1-16:1, 2-18:1, 3-16:1) [endoplasmic reticulum membrane] → 0.829342 triglyceride backbone [endoplasmic reticulum membrane] + 0.508826 C16:1 chain [cytoplasm] + 0.282467 C18:1 chain [cytoplasm]
   Note: NOTES: pseudo-reaction part of the SLIMEr formalism (PR #112); units in mg/gDWh

542. triglyceride (1-18:0, 2-16:1, 3-16:1) [endoplasmic reticulum membrane] SLIME rxn (r_4018)
   triglyceride (1-18:0, 2-16:1, 3-16:1) [endoplasmic reticulum membrane] → 0.831358 triglyceride backbone [endoplasmic reticulum membrane] + 0.508826 C16:1 chain [cytoplasm] + 0.284483 C18:0 chain [cytoplasm]
   Note: NOTES: pseudo-reaction part of the SLIMEr formalism (PR #112); units in mg/gDWh

543. triglyceride (1-18:0, 2-18:1, 3-16:1) [endoplasmic reticulum membrane] SLIME rxn (r_4019)
   triglyceride (1-18:0, 2-18:1, 3-16:1) [endoplasmic reticulum membrane] → 0.859411 triglyceride backbone [endoplasmic reticulum membrane] + 0.254413 C16:1 chain [cytoplasm] + 0.284483 C18:0 chain [cytoplasm] + 0.282467 C18:1 chain [cytoplasm]
   Note: NOTES: pseudo-reaction part of the SLIMEr formalism (PR #112); units in mg/gDWh

544. triglyceride (1-18:1, 2-16:1, 3-16:1) [endoplasmic reticulum membrane] SLIME rxn (r_4020)
   triglyceride (1-18:1, 2-16:1, 3-16:1) [endoplasmic reticulum membrane] → 0.829342 triglyceride backbone [endoplasmic reticulum membrane] + 0.508826 C16:1 chain [cytoplasm] + 0.282467 C18:1 chain [cytoplasm]
   Note: NOTES: pseudo-reaction part of the SLIMEr formalism (PR #112); units in mg/gDWh

545. triglyceride (1-18:1, 2-18:1, 3-16:1) [endoplasmic reticulum membrane] SLIME rxn (r_4021)
   triglyceride (1-18:1, 2-18:1, 3-16:1) [endoplasmic reticulum membrane] → 0.857395 triglyceride backbone [endoplasmic reticulum membrane] + 0.254413 C16:1 chain [cytoplasm] + 0.564934 C18:1 chain [cytoplasm]
   Note: NOTES: pseudo-reaction part of the SLIMEr formalism (PR #112); units in mg/gDWh

546. triglyceride (1-16:0, 2-16:1, 3-18:0) [endoplasmic reticulum membrane] SLIME rxn (r_4022)
   triglyceride (1-16:0, 2-16:1, 3-18:0) [endoplasmic reticulum membrane] → 0.833373 triglyceride backbone [endoplasmic reticulum membrane] + 0.256429 C16:0 chain [cytoplasm] + 0.254413 C16:1 chain [cytoplasm] + 0.284483 C18:0 chain [cytoplasm]
   Note: NOTES: pseudo-reaction part of the SLIMEr formalism (PR #112); units in mg/gDWh

547. triglyceride (1-16:0, 2-18:1, 3-18:0) [endoplasmic reticulum membrane] SLIME rxn (r_4023)
   triglyceride (1-16:0, 2-18:1, 3-18:0) [endoplasmic reticulum membrane] → 0.861427 triglyceride backbone [endoplasmic reticulum membrane] + 0.256429 C16:0 chain [cytoplasm] + 0.284483 C18:0 chain [cytoplasm] + 0.282467 C18:1 chain [cytoplasm]
   Note: NOTES: pseudo-reaction part of the SLIMEr formalism (PR #112); units in mg/gDWh

548. triglyceride (1-16:1, 2-16:1, 3-18:0) [endoplasmic reticulum membrane] SLIME rxn (r_4024)
   triglyceride (1-16:1, 2-16:1, 3-18:0) [endoplasmic reticulum membrane] → 0.831358 triglyceride backbone [endoplasmic reticulum membrane] + 0.508826 C16:1 chain [cytoplasm] + 0.284483 C18:0 chain [cytoplasm]
   Note: NOTES: pseudo-reaction part of the SLIMEr formalism (PR #112); units in mg/gDWh

549. triglyceride (1-16:1, 2-18:1, 3-18:0) [endoplasmic reticulum membrane] SLIME rxn (r_4025)
   triglyceride (1-16:1, 2-18:1, 3-18:0) [endoplasmic reticulum membrane] → 0.859411 triglyceride backbone [endoplasmic reticulum membrane] + 0.254413 C16:1 chain [cytoplasm] + 0.284483 C18:0 chain [cytoplasm] + 0.282467 C18:1 chain [cytoplasm]
   Note: NOTES: pseudo-reaction part of the SLIMEr formalism (PR #112); units in mg/gDWh

550. triglyceride (1-18:0, 2-16:1, 3-18:0) [endoplasmic reticulum membrane] SLIME rxn (r_4026)
   triglyceride (1-18:0, 2-16:1, 3-18:0) [endoplasmic reticulum membrane] → 0.861427 triglyceride backbone [endoplasmic reticulum membrane] + 0.254413 C16:1 chain [cytoplasm] + 0.568965 C18:0 chain [cytoplasm]
   Note: NOTES: pseudo-reaction part of the SLIMEr formalism (PR #112); units in mg/gDWh

551. triglyceride (1-18:0, 2-18:1, 3-18:0) [endoplasmic reticulum membrane] SLIME rxn (r_4027)
   triglyceride (1-18:0, 2-18:1, 3-18:0) [endoplasmic reticulum membrane] → 0.889481 triglyceride backbone [endoplasmic reticulum membrane] + 0.568965 C18:0 chain [cytoplasm] + 0.282467 C18:1 chain [cytoplasm]
   Note: NOTES: pseudo-reaction part of the SLIMEr formalism (PR #112); units in mg/gDWh

552. triglyceride (1-18:1, 2-16:1, 3-18:0) [endoplasmic reticulum membrane] SLIME rxn (r_4028)
   triglyceride (1-18:1, 2-16:1, 3-18:0) [endoplasmic reticulum membrane] → 0.859411 triglyceride backbone [endoplasmic reticulum membrane] + 0.254413 C16:1 chain [cytoplasm] + 0.284483 C18:0 chain [cytoplasm] + 0.282467 C18:1 chain [cytoplasm]
   Note: NOTES: pseudo-reaction part of the SLIMEr formalism (PR #112); units in mg/gDWh

553. triglyceride (1-18:1, 2-18:1, 3-18:0) [endoplasmic reticulum membrane] SLIME rxn (r_4029)
   triglyceride (1-18:1, 2-18:1, 3-18:0) [endoplasmic reticulum membrane] → 0.887465 triglyceride backbone [endoplasmic reticulum membrane] + 0.284483 C18:0 chain [cytoplasm] + 0.564934 C18:1 chain [cytoplasm]
   Note: NOTES: pseudo-reaction part of the SLIMEr formalism (PR #112); units in mg/gDWh

554. triglyceride (1-16:0, 2-16:1, 3-18:1) [endoplasmic reticulum membrane] SLIME rxn (r_4030)
   triglyceride (1-16:0, 2-16:1, 3-18:1) [endoplasmic reticulum membrane] → 0.831358 triglyceride backbone [endoplasmic reticulum membrane] + 0.256429 C16:0 chain [cytoplasm] + 0.254413 C16:1 chain [cytoplasm] + 0.282467 C18:1 chain [cytoplasm]
   Note: NOTES: pseudo-reaction part of the SLIMEr formalism (PR #112); units in mg/gDWh

555. triglyceride (1-16:0, 2-18:1, 3-18:1) [endoplasmic reticulum membrane] SLIME rxn (r_4031)
   triglyceride (1-16:0, 2-18:1, 3-18:1) [endoplasmic reticulum membrane] → 0.859411 triglyceride backbone [endoplasmic reticulum membrane] + 0.256429 C16:0 chain [cytoplasm] + 0.564934 C18:1 chain [cytoplasm]
   Note: NOTES: pseudo-reaction part of the SLIMEr formalism (PR #112); units in mg/gDWh

556. triglyceride (1-16:1, 2-16:1, 3-18:1) [endoplasmic reticulum membrane] SLIME rxn (r_4032)
   triglyceride (1-16:1, 2-16:1, 3-18:1) [endoplasmic reticulum membrane] → 0.829342 triglyceride backbone [endoplasmic reticulum membrane] + 0.508826 C16:1 chain [cytoplasm] + 0.282467 C18:1 chain [cytoplasm]
   Note: NOTES: pseudo-reaction part of the SLIMEr formalism (PR #112); units in mg/gDWh

557. triglyceride (1-16:1, 2-18:1, 3-18:1) [endoplasmic reticulum membrane] SLIME rxn (r_4033)
   triglyceride (1-16:1, 2-18:1, 3-18:1) [endoplasmic reticulum membrane] → 0.857395 triglyceride backbone [endoplasmic reticulum membrane] + 0.254413 C16:1 chain [cytoplasm] + 0.564934 C18:1 chain [cytoplasm]
   Note: NOTES: pseudo-reaction part of the SLIMEr formalism (PR #112); units in mg/gDWh

558. triglyceride (1-18:0, 2-16:1, 3-18:1) [endoplasmic reticulum membrane] SLIME rxn (r_4034)
   triglyceride (1-18:0, 2-16:1, 3-18:1) [endoplasmic reticulum membrane] → 0.859411 triglyceride backbone [endoplasmic reticulum membrane] + 0.254413 C16:1 chain [cytoplasm] + 0.284483 C18:0 chain [cytoplasm] + 0.282467 C18:1 chain [cytoplasm]
   Note: NOTES: pseudo-reaction part of the SLIMEr formalism (PR #112); units in mg/gDWh

559. triglyceride (1-18:0, 2-18:1, 3-18:1) [endoplasmic reticulum membrane] SLIME rxn (r_4035)
   triglyceride (1-18:0, 2-18:1, 3-18:1) [endoplasmic reticulum membrane] → 0.887465 triglyceride backbone [endoplasmic reticulum membrane] + 0.284483 C18:0 chain [cytoplasm] + 0.564934 C18:1 chain [cytoplasm]
   Note: NOTES: pseudo-reaction part of the SLIMEr formalism (PR #112); units in mg/gDWh

560. triglyceride (1-18:1, 2-16:1, 3-18:1) [endoplasmic reticulum membrane] SLIME rxn (r_4036)
   triglyceride (1-18:1, 2-16:1, 3-18:1) [endoplasmic reticulum membrane] → 0.857395 triglyceride backbone [endoplasmic reticulum membrane] + 0.254413 C16:1 chain [cytoplasm] + 0.564934 C18:1 chain [cytoplasm]
   Note: NOTES: pseudo-reaction part of the SLIMEr formalism (PR #112); units in mg/gDWh

561. triglyceride (1-18:1, 2-18:1, 3-18:1) [endoplasmic reticulum membrane] SLIME rxn (r_4037)
   triglyceride (1-18:1, 2-18:1, 3-18:1) [endoplasmic reticulum membrane] → 0.885449 triglyceride backbone [endoplasmic reticulum membrane] + 0.8474 C18:1 chain [cytoplasm]
   Note: NOTES: pseudo-reaction part of the SLIMEr formalism (PR #112); units in mg/gDWh

562. (1->3)-beta-D-glucan transport (r_1543)
   (1->3)-beta-D-glucan [cell envelope] ⇌ (1->3)-beta-D-glucan [cytoplasm]

563. 1D-myo-inositol 1-phosphate transport (r_1562)
   1D-myo-inositol 1-phosphate [endoplasmic reticulum] ⇌ 1D-myo-inositol 1-phosphate [cytoplasm]
   MetaNetX MNXR101573

564. 2-dehydro-3-deoxy-D-arabino-heptonate7-phohsphate transport (r_1567)
   7-phospho-2-dehydro-3-deoxy-D-arabino-heptonic acid [cytoplasm] ⇌ 7-phospho-2-dehydro-3-deoxy-D-arabino-heptonic acid [mitochondrion]
   MetaNetX MNXR94782

565. 2-dehydropantoate transport (r_1568)
   2-dehydropantoate [cytoplasm] ⇌ 2-dehydropantoate [mitochondrion]
   MetaNetX MNXR94793

566. 2-isopropylmalate transport (r_1573)
   2-isopropylmalate [cytoplasm] ⇌ 2-isopropylmalate [extracellular]

567. 2-isopropylmalate transport (r_1574)
   2-isopropylmalate [cytoplasm] ⇌ 2-isopropylmalate [mitochondrion]
   Genes: OAC1 [Q6CVD7_KLULA]

568. 2-methyl-1-butanol transport (r_1575)
   2-methylbutanol [cytoplasm] ⇌ 2-methylbutanol [extracellular]
   MetaNetX MNXR94810

569. 2-methyl-1-butanol transport (r_1576)
   2-methylbutanol [cytoplasm] ⇌ 2-methylbutanol [mitochondrion]
   MetaNetX MNXR94810

570. 2-methylbutanal transport (r_1578)
   2-methylbutanal [cytoplasm] ⇌ 2-methylbutanal [extracellular]
   MetaNetX MNXR94809

571. 2-methylbutanal transport (r_1579)
   2-methylbutanal [cytoplasm] ⇌ 2-methylbutanal [mitochondrion]
   MetaNetX MNXR94809

572. 2-methylpropanal transport (r_1582)
   isobutyraldehyde [cytoplasm] ⇌ isobutyraldehyde [extracellular]
   MetaNetX MNXR94812

573. 2-methylpropanal transport (r_1583)
   isobutyraldehyde [cytoplasm] ⇌ isobutyraldehyde [mitochondrion]
   MetaNetX MNXR94812

574. 2-phenylethanol transport (r_1590)
   2-phenylethanol [extracellular] ⇌ 2-phenylethanol [cytoplasm]
   MetaNetX MNXR94828

575. 2-phenylethanol transport (r_1591)
   2-phenylethanol [mitochondrion] ⇌ 2-phenylethanol [cytoplasm]
   MetaNetX MNXR94828

576. 3-carboxy-4-methyl-2-oxopentanoate transport (r_1595)
   (2S)-2-isopropyl-3-oxosuccinate [cytoplasm] ⇌ (2S)-2-isopropyl-3-oxosuccinate [mitochondrion]
   MetaNetX MNXR94859

577. 3-methyl-oxopentanoate trasport (r_1597)
   (S)-3-methyl-2-oxopentanoate [extracellular] ⇌ (S)-3-methyl-2-oxopentanoate [cytoplasm]
   MetaNetX MNXR94926

578. 3-methyl-2-oxopentanoate transport (r_1596)
   (S)-3-methyl-2-oxopentanoate [cytoplasm] ⇌ (S)-3-methyl-2-oxopentanoate [mitochondrion]
   MetaNetX MNXR94926

579. 3-methylbutanal transport (r_1599)
   3-methylbutanal [cytoplasm] ⇌ 3-methylbutanal [extracellular]
   MetaNetX MNXR94913

580. 3-methylbutanal transport (r_1600)
   3-methylbutanal [cytoplasm] ⇌ 3-methylbutanal [mitochondrion]
   MetaNetX MNXR94913

581. 3-octaprenyl-4-hydroxybenzoate transport (r_1601)
   3-hexaprenyl-4-hydroxybenzoic acid [cytoplasm] ⇌ 3-hexaprenyl-4-hydroxybenzoic acid [mitochondrion]
   MetaNetX MNXR94966

582. 4-amino-5-hydroxymethyl-2-methylpyrimidine synthetase (r_1603)
   5'-phosphoribosyl-5-aminoimidazole + 2 H+ → 4-amino-5-hydroxymethyl-2-methylpyrimidine + glycolaldehyde + phosphate  (cytoplasm)
   Genes: THI5 [YFL058W]
   MetaNetX MNXR95632

583. glycoaldehyde transport (r_1812)
   glycolaldehyde [cytoplasm] ⇌ glycolaldehyde [mitochondrion]
   MetaNetX MNXR100061

584. glycoaldehyde transport (r_1813)
   glycolaldehyde [extracellular] ⇌ glycolaldehyde [cytoplasm]
   MetaNetX MNXR100061

585. 4-hydroxy-2-oxoglutarate transport (r_1609)
   4-hydroxy-2-oxoglutarate [cytoplasm] ⇌ 4-hydroxy-2-oxoglutarate [mitochondrion]
   MetaNetX MNXR95001

586. 4-hydroxy-2-oxoglutarate transport (r_1610)
   4-hydroxy-2-oxoglutarate [cytoplasm] ⇌ 4-hydroxy-2-oxoglutarate [peroxisome]
   MetaNetX MNXR95001

587. 5'-nucleotidase (AMP) (r_1613)
   AMP + H2O → adenosine + phosphate  (cytoplasm)
   MetaNetX MNXR102037

588. 5'-nucleotidase (dCMP) (r_1615)
   dCMP + H2O → deoxycytidine + phosphate  (cytoplasm)
   MetaNetX MNXR102033

589. 5-formethyltetrahydrofolate cyclo-ligase (r_1623)
   5-formyltetrahydrofolic acid + ATP → 5,10-methenyl-THF + ADP + phosphate  (mitochondrion)
   Genes: FAU1 [Q6CX89_KLULA]
   MetaNetX MNXR99668

590. 7,8-diaminononanoate transport (r_1628)
   7,8-diaminononanoate [extracellular] ⇌ 7,8-diaminononanoate [cytoplasm]

591. acetylcarnitine transport (r_1638)
   O-acetylcarnitine [peroxisome] → O-acetylcarnitine [cytoplasm]
   MetaNetX MNXR95412

592. ADP transport (r_1644)
   ADP [cytoplasm] ⇌ ADP [nucleus]
   MetaNetX MNXR95484

593. ADP transport (r_1645)
   ADP [cytoplasm] ⇌ ADP [endoplasmic reticulum]
   MetaNetX MNXR95484

594. AMP transport (r_1656)
   AMP [nucleus] ⇌ AMP [cytoplasm]
   MetaNetX MNXR95830

595. ATP diffusion (r_1660)
   ATP [cytoplasm] ⇌ ATP [nucleus]
   MetaNetX MNXR96140

596. ATP transport (r_1661)
   ATP [cytoplasm] ⇌ ATP [endoplasmic reticulum]
   MetaNetX MNXR96140

597. bicarbonate formation (r_1664)
   carbon dioxide + H2O ⇌ bicarbonate + H+  (mitochondrion)
   MetaNetX MNXR100482

598. bicarbonate formation (r_1665)
   carbon dioxide + H2O ⇌ bicarbonate + H+  (nucleus)
   MetaNetX MNXR100482

599. bicarbonate transport (r_1669)
   bicarbonate [cytoplasm] ⇌ bicarbonate [nucleus]
   MetaNetX MNXR100484

600. bicarbonate formation (r_1667)
   carbon dioxide + H2O ⇌ bicarbonate + H+  (cytoplasm)
   Genes: NCE103 [Q6CLC6_KLULA]
   MetaNetX MNXR100482

601. bicarbonate formation (r_1668)
   carbon dioxide + H2O ⇌ bicarbonate + H+  (extracellular)
   MetaNetX MNXR100482

602. ceramide transport (r_1676)
   ceramide-1 (C24) [Golgi] ⇌ ceramide-1 (C24) [endoplasmic reticulum]
   MetaNetX MNXR137412

603. ceramide-1 hydroxylase (24C) (r_0260), EC 1.-.-.-
   ceramide-1 (C24) + H+ + NADPH + oxygen → ceramide-2' (C24) + H2O + NADP(+)  (endoplasmic reticulum)
   Genes: SCS7 [Q6CSE7_KLULA]
   MetaNetX MNXR126668

604. ceramide-2' (sphinganine:n-C24:0OH) transport (r_1121)
   ceramide-2' (C24) [endoplasmic reticulum] ⇌ ceramide-2' (C24) [Golgi]

605. IPC synthase (PI (1-16:0, 2-16:1) ceramide-2' (C24)) (r_3444), EC 2.-.-.-
   ceramide-2' (C24) [Golgi] + 1-phosphatidyl-1D-myo-inositol (1-16:0, 2-16:1) [Golgi membrane] → inositol-P-ceramide B' (C24) [Golgi] + diglyceride (1-16:0, 2-16:1) [Golgi membrane]
   Genes: KEI1 [Q6CMD5_KLULA] and AUR1 [Q6CVB2_KLULA]

606. inositol-P-ceramide B' (C24) [Golgi] SLIME rxn (r_1449)
   inositol-P-ceramide B' (C24) [Golgi] → 0.910264 inositol-P-ceramide backbone [Golgi] + 0.284483 C18:0 chain [cytoplasm] + 0.368644 C24:0 chain [cytoplasm]
   Note: NOTES: pseudo-reaction part of the SLIMEr formalism (PR #112); units in mg/gDWh

607. inositol-P-ceramide transport (r_4053)
   inositol-P-ceramide backbone [Golgi] → inositol-P-ceramide backbone [cytoplasm]
   Note: NOTES: pseudo-reaction part of the SLIMEr formalism (PR #112); units in mg/gDWh

608. IPC transport (r_1853)
   inositol-P-ceramide B' (C24) [Golgi] ⇌ inositol-P-ceramide B' (C24) [endoplasmic reticulum]

609. diglyceride (1-16:0, 2-16:1) transport, ER membrane-Golgi membrane (r_3789)
   diglyceride (1-16:0, 2-16:1) [endoplasmic reticulum membrane] ⇌ diglyceride (1-16:0, 2-16:1) [Golgi membrane]

610. IPC synthase (PI (1-16:1, 2-16:1) ceramide-2' (C24)) (r_3445), EC 2.-.-.-
   ceramide-2' (C24) [Golgi] + 1-phosphatidyl-1D-myo-inositol (1-16:1, 2-16:1) [Golgi membrane] → inositol-P-ceramide B' (C24) [Golgi] + diglyceride (1-16:1, 2-16:1) [Golgi membrane]
   Genes: KEI1 [Q6CMD5_KLULA] and AUR1 [Q6CVB2_KLULA]

611. diglyceride (1-16:1, 2-16:1) transport, ER membrane-Golgi membrane (r_3790)
   diglyceride (1-16:1, 2-16:1) [endoplasmic reticulum membrane] ⇌ diglyceride (1-16:1, 2-16:1) [Golgi membrane]

612. IPC synthase (PI (1-18:0, 2-16:1) ceramide-2' (C24)) (r_3446), EC 2.-.-.-
   ceramide-2' (C24) [Golgi] + 1-phosphatidyl-1D-myo-inositol (1-18:0, 2-16:1) [Golgi membrane] → inositol-P-ceramide B' (C24) [Golgi] + diglyceride (1-18:0, 2-16:1) [Golgi membrane]
   Genes: KEI1 [Q6CMD5_KLULA] and AUR1 [Q6CVB2_KLULA]

613. diglyceride (1-18:0, 2-16:1) transport, ER membrane-Golgi membrane (r_3791)
   diglyceride (1-18:0, 2-16:1) [endoplasmic reticulum membrane] ⇌ diglyceride (1-18:0, 2-16:1) [Golgi membrane]

614. IPC synthase (PI (1-18:1, 2-16:1) ceramide-2' (C24)) (r_3447), EC 2.-.-.-
   ceramide-2' (C24) [Golgi] + 1-phosphatidyl-1D-myo-inositol (1-18:1, 2-16:1) [Golgi membrane] → inositol-P-ceramide B' (C24) [Golgi] + diglyceride (1-18:1, 2-16:1) [Golgi membrane]
   Genes: KEI1 [Q6CMD5_KLULA] and AUR1 [Q6CVB2_KLULA]

615. diglyceride (1-18:1, 2-16:1) transport, ER membrane-Golgi membrane (r_3792)
   diglyceride (1-18:1, 2-16:1) [endoplasmic reticulum membrane] ⇌ diglyceride (1-18:1, 2-16:1) [Golgi membrane]

616. IPC synthase (PI (1-16:0, 2-18:1) ceramide-2' (C24)) (r_3448), EC 2.-.-.-
   ceramide-2' (C24) [Golgi] + 1-phosphatidyl-1D-myo-inositol (1-16:0, 2-18:1) [Golgi membrane] → inositol-P-ceramide B' (C24) [Golgi] + diglyceride (1-16:0, 2-18:1) [Golgi membrane]
   Genes: KEI1 [Q6CMD5_KLULA] and AUR1 [Q6CVB2_KLULA]

617. diglyceride (1-16:0, 2-18:1) transport, ER membrane-Golgi membrane (r_3793)
   diglyceride (1-16:0, 2-18:1) [endoplasmic reticulum membrane] ⇌ diglyceride (1-16:0, 2-18:1) [Golgi membrane]

618. IPC synthase (PI (1-16:1, 2-18:1) ceramide-2' (C24)) (r_3449), EC 2.-.-.-
   ceramide-2' (C24) [Golgi] + 1-phosphatidyl-1D-myo-inositol (1-16:1, 2-18:1) [Golgi membrane] → inositol-P-ceramide B' (C24) [Golgi] + diglyceride (1-16:1, 2-18:1) [Golgi membrane]
   Genes: KEI1 [Q6CMD5_KLULA] and AUR1 [Q6CVB2_KLULA]

619. diglyceride (1-16:1, 2-18:1) transport, ER membrane-Golgi membrane (r_3794)
   diglyceride (1-16:1, 2-18:1) [endoplasmic reticulum membrane] ⇌ diglyceride (1-16:1, 2-18:1) [Golgi membrane]

620. IPC synthase (PI (1-18:0, 2-18:1) ceramide-2' (C24)) (r_3450), EC 2.-.-.-
   ceramide-2' (C24) [Golgi] + 1-phosphatidyl-1D-myo-inositol (1-18:0, 2-18:1) [Golgi membrane] → inositol-P-ceramide B' (C24) [Golgi] + diglyceride (1-18:0, 2-18:1) [Golgi membrane]
   Genes: KEI1 [Q6CMD5_KLULA] and AUR1 [Q6CVB2_KLULA]

621. diglyceride (1-18:0, 2-18:1) transport, ER membrane-Golgi membrane (r_3795)
   diglyceride (1-18:0, 2-18:1) [endoplasmic reticulum membrane] ⇌ diglyceride (1-18:0, 2-18:1) [Golgi membrane]

622. IPC synthase (PI (1-18:1, 2-18:1) ceramide-2' (C24)) (r_3451), EC 2.-.-.-
   ceramide-2' (C24) [Golgi] + 1-phosphatidyl-1D-myo-inositol (1-18:1, 2-18:1) [Golgi membrane] → inositol-P-ceramide B' (C24) [Golgi] + diglyceride (1-18:1, 2-18:1) [Golgi membrane]
   Genes: KEI1 [Q6CMD5_KLULA] and AUR1 [Q6CVB2_KLULA]

623. diglyceride (1-18:1, 2-18:1) transport, ER membrane-Golgi membrane (r_3796)
   diglyceride (1-18:1, 2-18:1) [endoplasmic reticulum membrane] ⇌ diglyceride (1-18:1, 2-18:1) [Golgi membrane]

624. ceramide-2' (C24) [Golgi] SLIME rxn (r_4070)
   ceramide-2' (C24) [Golgi] → 0.668141 ceramide backbone [Golgi] + 0.284483 C18:0 chain [cytoplasm] + 0.368644 C24:0 chain [cytoplasm]
   Note: NOTES: pseudo-reaction part of the SLIMEr formalism (PR #112); units in mg/gDWh

625. ceramide transport (r_4051)
   ceramide backbone [Golgi] → ceramide backbone [cytoplasm]
   Note: NOTES: pseudo-reaction part of the SLIMEr formalism (PR #112); units in mg/gDWh

626. ceramide transport (r_1677)
   ceramide-2 (C24) [Golgi] ⇌ ceramide-2 (C24) [endoplasmic reticulum]
   MetaNetX MNXR137414

627. ceramide-3 synthase (24C) (r_0267), EC 1.-.-.-
   ceramide-2 (C24) + H+ + NADPH + oxygen → ceramide-3 (C24) + H2O + NADP(+)  (endoplasmic reticulum)
   Genes: SCS7 [Q6CSE7_KLULA]
   MetaNetX MNXR126670

628. ceramide-4 synthase (24C) (r_0269), EC 1.-.-.-
   ceramide-3 (C24) + H+ + NADPH + oxygen → ceramide-4 (C24) + H2O + NADP(+)  (endoplasmic reticulum)
   Genes: SCS7 [Q6CSE7_KLULA]
   MetaNetX MNXR126672

629. ceramide transport (r_1678)
   ceramide-4 (C24) [Golgi] ⇌ ceramide-4 (C24) [endoplasmic reticulum]

630. ceramide-3 (Phytosphingosine:n-C24:0OH) transport (r_1123)
   ceramide-3 (C24) [endoplasmic reticulum] ⇌ ceramide-3 (C24) [Golgi]

631. IPC synthase (PI (1-16:0, 2-16:1) ceramide-3 (C24)) (r_3476), EC 2.-.-.-
   ceramide-3 (C24) [Golgi] + 1-phosphatidyl-1D-myo-inositol (1-16:0, 2-16:1) [Golgi membrane] → inositol-P-ceramide C (C24) [Golgi] + diglyceride (1-16:0, 2-16:1) [Golgi membrane]
   Genes: KEI1 [Q6CMD5_KLULA] and AUR1 [Q6CVB2_KLULA]

632. inositol-P-ceramide C (C24) [Golgi] SLIME rxn (r_1451)
   inositol-P-ceramide C (C24) [Golgi] → 0.926263 inositol-P-ceramide backbone [Golgi] + 0.284483 C18:0 chain [cytoplasm] + 0.368644 C24:0 chain [cytoplasm]
   Note: NOTES: pseudo-reaction part of the SLIMEr formalism (PR #112); units in mg/gDWh

633. IPC transport (r_1854)
   inositol-P-ceramide C (C24) [Golgi] ⇌ inositol-P-ceramide C (C24) [endoplasmic reticulum]

634. IPC synthase (PI (1-16:1, 2-16:1) ceramide-3 (C24)) (r_3477), EC 2.-.-.-
   ceramide-3 (C24) [Golgi] + 1-phosphatidyl-1D-myo-inositol (1-16:1, 2-16:1) [Golgi membrane] → inositol-P-ceramide C (C24) [Golgi] + diglyceride (1-16:1, 2-16:1) [Golgi membrane]
   Genes: KEI1 [Q6CMD5_KLULA] and AUR1 [Q6CVB2_KLULA]

635. IPC synthase (PI (1-18:0, 2-16:1) ceramide-3 (C24)) (r_3478), EC 2.-.-.-
   ceramide-3 (C24) [Golgi] + 1-phosphatidyl-1D-myo-inositol (1-18:0, 2-16:1) [Golgi membrane] → inositol-P-ceramide C (C24) [Golgi] + diglyceride (1-18:0, 2-16:1) [Golgi membrane]
   Genes: KEI1 [Q6CMD5_KLULA] and AUR1 [Q6CVB2_KLULA]

636. IPC synthase (PI (1-18:1, 2-16:1) ceramide-3 (C24)) (r_3479), EC 2.-.-.-
   ceramide-3 (C24) [Golgi] + 1-phosphatidyl-1D-myo-inositol (1-18:1, 2-16:1) [Golgi membrane] → inositol-P-ceramide C (C24) [Golgi] + diglyceride (1-18:1, 2-16:1) [Golgi membrane]
   Genes: KEI1 [Q6CMD5_KLULA] and AUR1 [Q6CVB2_KLULA]

637. IPC synthase (PI (1-16:0, 2-18:1) ceramide-3 (C24)) (r_3480), EC 2.-.-.-
   ceramide-3 (C24) [Golgi] + 1-phosphatidyl-1D-myo-inositol (1-16:0, 2-18:1) [Golgi membrane] → inositol-P-ceramide C (C24) [Golgi] + diglyceride (1-16:0, 2-18:1) [Golgi membrane]
   Genes: KEI1 [Q6CMD5_KLULA] and AUR1 [Q6CVB2_KLULA]

638. IPC synthase (PI (1-16:1, 2-18:1) ceramide-3 (C24)) (r_3481), EC 2.-.-.-
   ceramide-3 (C24) [Golgi] + 1-phosphatidyl-1D-myo-inositol (1-16:1, 2-18:1) [Golgi membrane] → inositol-P-ceramide C (C24) [Golgi] + diglyceride (1-16:1, 2-18:1) [Golgi membrane]
   Genes: KEI1 [Q6CMD5_KLULA] and AUR1 [Q6CVB2_KLULA]

639. IPC synthase (PI (1-18:0, 2-18:1) ceramide-3 (C24)) (r_3482), EC 2.-.-.-
   ceramide-3 (C24) [Golgi] + 1-phosphatidyl-1D-myo-inositol (1-18:0, 2-18:1) [Golgi membrane] → inositol-P-ceramide C (C24) [Golgi] + diglyceride (1-18:0, 2-18:1) [Golgi membrane]
   Genes: KEI1 [Q6CMD5_KLULA] and AUR1 [Q6CVB2_KLULA]

640. IPC synthase (PI (1-18:1, 2-18:1) ceramide-3 (C24)) (r_3483), EC 2.-.-.-
   ceramide-3 (C24) [Golgi] + 1-phosphatidyl-1D-myo-inositol (1-18:1, 2-18:1) [Golgi membrane] → inositol-P-ceramide C (C24) [Golgi] + diglyceride (1-18:1, 2-18:1) [Golgi membrane]
   Genes: KEI1 [Q6CMD5_KLULA] and AUR1 [Q6CVB2_KLULA]

641. ceramide-3 (C24) [Golgi] SLIME rxn (r_4072)
   ceramide-3 (C24) [Golgi] → 0.684141 ceramide backbone [Golgi] + 0.284483 C18:0 chain [cytoplasm] + 0.368644 C24:0 chain [cytoplasm]
   Note: NOTES: pseudo-reaction part of the SLIMEr formalism (PR #112); units in mg/gDWh

642. ceramide transport (r_1679)
   ceramide-1 (C26) [Golgi] ⇌ ceramide-1 (C26) [endoplasmic reticulum]
   MetaNetX MNXR137413

643. ceramide-1 hydroxylase (26C) (r_0262), EC 1.-.-.-
   ceramide-1 (C26) + H+ + NADPH + oxygen → ceramide-2' (C26) + H2O + NADP(+)  (endoplasmic reticulum)
   Genes: SCS7 [Q6CSE7_KLULA]
   MetaNetX MNXR126662

644. ceramide-2' (sphinganine:n-C26:0OH) transport (r_1122)
   ceramide-2' (C26) [endoplasmic reticulum] ⇌ ceramide-2' (C26) [Golgi]

645. IPC synthase (PI (1-16:0, 2-16:1) ceramide-2' (C26)) (r_3452), EC 2.-.-.-
   ceramide-2' (C26) [Golgi] + 1-phosphatidyl-1D-myo-inositol (1-16:0, 2-16:1) [Golgi membrane] → inositol-P-ceramide B' (C26) [Golgi] + diglyceride (1-16:0, 2-16:1) [Golgi membrane]
   Genes: KEI1 [Q6CMD5_KLULA] and AUR1 [Q6CVB2_KLULA]

646. inositol-P-ceramide B' (C26) [Golgi] SLIME rxn (r_1450)
   inositol-P-ceramide B' (C26) [Golgi] → 0.938317 inositol-P-ceramide backbone [Golgi] + 0.284483 C18:0 chain [cytoplasm] + 0.396698 C26:0 chain [cytoplasm]
   Note: NOTES: pseudo-reaction part of the SLIMEr formalism (PR #112); units in mg/gDWh

647. IPC transport (r_1858)
   inositol-P-ceramide B' (C26) [Golgi] ⇌ inositol-P-ceramide B' (C26) [endoplasmic reticulum]

648. IPC synthase (PI (1-16:1, 2-16:1) ceramide-2' (C26)) (r_3453), EC 2.-.-.-
   ceramide-2' (C26) [Golgi] + 1-phosphatidyl-1D-myo-inositol (1-16:1, 2-16:1) [Golgi membrane] → inositol-P-ceramide B' (C26) [Golgi] + diglyceride (1-16:1, 2-16:1) [Golgi membrane]
   Genes: KEI1 [Q6CMD5_KLULA] and AUR1 [Q6CVB2_KLULA]

649. IPC synthase (PI (1-18:0, 2-16:1) ceramide-2' (C26)) (r_3454), EC 2.-.-.-
   ceramide-2' (C26) [Golgi] + 1-phosphatidyl-1D-myo-inositol (1-18:0, 2-16:1) [Golgi membrane] → inositol-P-ceramide B' (C26) [Golgi] + diglyceride (1-18:0, 2-16:1) [Golgi membrane]
   Genes: KEI1 [Q6CMD5_KLULA] and AUR1 [Q6CVB2_KLULA]

650. IPC synthase (PI (1-18:1, 2-16:1) ceramide-2' (C26)) (r_3455), EC 2.-.-.-
   ceramide-2' (C26) [Golgi] + 1-phosphatidyl-1D-myo-inositol (1-18:1, 2-16:1) [Golgi membrane] → inositol-P-ceramide B' (C26) [Golgi] + diglyceride (1-18:1, 2-16:1) [Golgi membrane]
   Genes: KEI1 [Q6CMD5_KLULA] and AUR1 [Q6CVB2_KLULA]

651. IPC synthase (PI (1-16:0, 2-18:1) ceramide-2' (C26)) (r_3456), EC 2.-.-.-
   ceramide-2' (C26) [Golgi] + 1-phosphatidyl-1D-myo-inositol (1-16:0, 2-18:1) [Golgi membrane] → inositol-P-ceramide B' (C26) [Golgi] + diglyceride (1-16:0, 2-18:1) [Golgi membrane]
   Genes: KEI1 [Q6CMD5_KLULA] and AUR1 [Q6CVB2_KLULA]

652. IPC synthase (PI (1-16:1, 2-18:1) ceramide-2' (C26)) (r_3457), EC 2.-.-.-
   ceramide-2' (C26) [Golgi] + 1-phosphatidyl-1D-myo-inositol (1-16:1, 2-18:1) [Golgi membrane] → inositol-P-ceramide B' (C26) [Golgi] + diglyceride (1-16:1, 2-18:1) [Golgi membrane]
   Genes: KEI1 [Q6CMD5_KLULA] and AUR1 [Q6CVB2_KLULA]

653. IPC synthase (PI (1-18:0, 2-18:1) ceramide-2' (C26)) (r_3458), EC 2.-.-.-
   ceramide-2' (C26) [Golgi] + 1-phosphatidyl-1D-myo-inositol (1-18:0, 2-18:1) [Golgi membrane] → inositol-P-ceramide B' (C26) [Golgi] + diglyceride (1-18:0, 2-18:1) [Golgi membrane]
   Genes: KEI1 [Q6CMD5_KLULA] and AUR1 [Q6CVB2_KLULA]

654. IPC synthase (PI (1-18:1, 2-18:1) ceramide-2' (C26)) (r_3459), EC 2.-.-.-
   ceramide-2' (C26) [Golgi] + 1-phosphatidyl-1D-myo-inositol (1-18:1, 2-18:1) [Golgi membrane] → inositol-P-ceramide B' (C26) [Golgi] + diglyceride (1-18:1, 2-18:1) [Golgi membrane]
   Genes: KEI1 [Q6CMD5_KLULA] and AUR1 [Q6CVB2_KLULA]

655. ceramide-2' (C26) [Golgi] SLIME rxn (r_4071)
   ceramide-2' (C26) [Golgi] → 0.696195 ceramide backbone [Golgi] + 0.284483 C18:0 chain [cytoplasm] + 0.396698 C26:0 chain [cytoplasm]
   Note: NOTES: pseudo-reaction part of the SLIMEr formalism (PR #112); units in mg/gDWh

656. ceramide transport (r_1680)
   ceramide-2 (C26) [Golgi] ⇌ ceramide-2 (C26) [endoplasmic reticulum]
   MetaNetX MNXR137415

657. ceramide-3 synthase (26C) (r_0268), EC 1.-.-.-
   ceramide-2 (C26) + H+ + NADPH + oxygen → ceramide-3 (C26) + H2O + NADP(+)  (endoplasmic reticulum)
   Genes: SCS7 [Q6CSE7_KLULA]
   MetaNetX MNXR126669

658. ceramide-4 synthase (26C) (r_0270), EC 1.-.-.-
   ceramide-3 (C26) + H+ + NADPH + oxygen → ceramide-4 (C26) + H2O + NADP(+)  (endoplasmic reticulum)
   Genes: SCS7 [Q6CSE7_KLULA]
   MetaNetX MNXR126671

659. ceramide transport (r_1681)
   ceramide-4 (C26) [Golgi] ⇌ ceramide-4 (C26) [endoplasmic reticulum]

660. ceramide-3 (Phytosphingosine:n-C26:0OH) transport (r_1124)
   ceramide-3 (C26) [endoplasmic reticulum] ⇌ ceramide-3 (C26) [Golgi]

661. IPC synthase (PI (1-16:0, 2-16:1) ceramide-3 (C26)) (r_3484), EC 2.-.-.-
   ceramide-3 (C26) [Golgi] + 1-phosphatidyl-1D-myo-inositol (1-16:0, 2-16:1) [Golgi membrane] → inositol-P-ceramide C (C26) [Golgi] + diglyceride (1-16:0, 2-16:1) [Golgi membrane]
   Genes: KEI1 [Q6CMD5_KLULA] and AUR1 [Q6CVB2_KLULA]